Organism: Roseburia hominis A2-183, genome GCF_000225345.1 (Clostridia); 32 of 33 orthologous groups of one pathway present.

- RplA, Ribosomal protein L1 (COG0081): RHOM_RS00970 (WP_014078412.1, 231 aa)
- RplB, Ribosomal protein L2 (COG0090): RHOM_RS14220 (WP_014080990.1, 281 aa)
- RplC, Ribosomal protein L3 (COG0087): RHOM_RS14235 (WP_014080993.1, 227 aa)
- RplD, Ribosomal protein L4 (COG0088): RHOM_RS14230 (WP_014080992.1, 206 aa)
- RplE, Ribosomal protein L5 (COG0094): RHOM_RS14175 (WP_014080981.1, 179 aa)
- RplF, Ribosomal protein L6P/L9E (COG0097): RHOM_RS14160 (WP_014080978.1, 179 aa)
- RplI, Ribosomal protein L9 (COG0359): RHOM_RS16115 (WP_044025110.1, 148 aa)
- RplJ, Ribosomal protein L10 (COG0244): RHOM_RS00975 (WP_014078413.1, 186 aa)
- RplK, Ribosomal protein L11 (COG0080): RHOM_RS00965 (WP_014078411.1, 141 aa)
- RplL, Ribosomal protein L7/L12 (COG0222): RHOM_RS00980 (WP_014078414.1, 125 aa)
- RplM, Ribosomal protein L13 (COG0102): RHOM_RS01415 (WP_014078510.1, 142 aa)
- RplN, Ribosomal protein L14 (COG0093): RHOM_RS14185 (WP_014080983.1, 122 aa)
- RplO, Ribosomal protein L15 (COG0200): RHOM_RS14140 (WP_014080974.1, 146 aa)
- RplP, Ribosomal protein L16/L10AE (COG0197): RHOM_RS14200 (WP_014080986.1, 145 aa)
- RplQ, Ribosomal protein L17 (COG0203): RHOM_RS14085 (WP_014080963.1, 178 aa)
- RplR, Ribosomal protein L18 (COG0256): RHOM_RS14155 (WP_014080977.1, 122 aa)
- RplS, Ribosomal protein L19 (COG0335): RHOM_RS09555 (WP_014080103.1, 117 aa)
- RplT, Ribosomal protein L20 (COG0292): RHOM_RS07905 (WP_014079771.1, 118 aa)
- RplU, Ribosomal protein L21 (COG0261): RHOM_RS07350 (WP_014079659.1, 101 aa)
- RplV, Ribosomal protein L22 (COG0091): RHOM_RS14210 (WP_014080988.1, 131 aa)
- RplW, Ribosomal protein L23 (COG0089): RHOM_RS14225 (WP_014080991.1, 99 aa)
- RplX, Ribosomal protein L24 (COG0198): RHOM_RS14180 (WP_014080982.1, 103 aa)
- RpmA, Ribosomal protein L27 (COG0211): RHOM_RS07360 (WP_014079661.1, 94 aa)
- RpmB, Ribosomal protein L28 (COG0227): RHOM_RS16920 (WP_006856028.1, 61 aa)
- RpmC, Ribosomal protein L29 (COG0255): RHOM_RS14195 (WP_014080985.1, 69 aa)
- RpmD, Ribosomal protein L30/L7E (COG1841): RHOM_RS14145 (WP_014080975.1, 61 aa)
- RpmE, Ribosomal protein L31 (COG0254): RHOM_RS09375 (WP_014080066.1, 68 aa)
- RpmF, Ribosomal protein L32 (COG0333): RHOM_RS09645 (WP_006858546.1, 59 aa)
- RpmG, Ribosomal protein L33 (COG0267): RHOM_RS16695 (WP_007885763.1, 49 aa)
- RpmH, Ribosomal protein L34 (COG0230): RHOM_RS17245 (WP_007888604.1, 44 aa)
- RpmI, Ribosomal protein L35 (COG0291): RHOM_RS07910 (WP_014079772.1, 65 aa)
- RpmJ, Ribosomal protein L36 (COG0257): RHOM_RS14110 (WP_003022746.1, 37 aa)
Not found in this genome: RplY (COG1825)

Pathway or system: Ribosome 50S subunit.
